Organism: Gemmiger formicilis. Proteins placed by automatic annotation (unreviewed entries).

Sub-pathway: L-lactaldehyde and glycerone phosphate from L-fucose
Step 1 of 3: L-fucose isomerase (EC 5.3.1.25). Genes: fucI (SAMN02745178_02307, A0A1T4XTI9)
  L-fucose = L-fuculose [RHEA:17233]

Pathway: L-fucose degradation (carbohydrate degradation) in Gemmiger formicilis.
